# Pentose phosphate pathway - Cydia strobilella (spruce-seed moth)
KEGG pathway cstb00030
Organism: Cydia strobilella (spruce-seed moth) (Eukaryotes > Animals > Insects > Lepidoptera)
Derived from the reference map by orthology, which does not show that the pathway is active here.
Class: Metabolism > Carbohydrate metabolism

[Pentose phosphate pathway (Pentose phosphate cycle) (module M00004, complete in this genome)]
1) beta-D-Glucose 6-phosphate => D-Glucono-1,5-lactone 6-phosphate. beta-D-Glucose 6-phosphate + NADP+ <=> D-Glucono-1,5-lactone 6-phosphate + NADPH + H+ (R02736, EC 1.1.1.363, 1.1.1.49). Catalysed by glucose-6-phosphate 1-dehydrogenase: Zw (134740559). Alternatively: beta-D-Glucose 6-phosphate + NAD+ <=> D-Glucono-1,5-lactone 6-phosphate + NADH + H+ (R10907, EC 1.1.1.363). Catalysed by glucose-6-phosphate 1-dehydrogenase: Zw.
2) D-Glucono-1,5-lactone 6-phosphate => 6-Phospho-D-gluconate. D-Glucono-1,5-lactone 6-phosphate + H2O <=> 6-Phospho-D-gluconate (R02035, EC 3.1.1.31). Catalysed by 6-phosphogluconolactonase: 6pgl (134753528).
3) 6-Phospho-D-gluconate => D-Ribulose 5-phosphate. 6-Phospho-D-gluconate + NADP+ <=> D-Ribulose 5-phosphate + CO2 + NADPH + H+ (R01528, EC 1.1.1.44). Catalysed by 6-phosphogluconate dehydrogenase: Pgd (134754315). Alternatively: 6-Phospho-D-gluconate + NAD+ <=> D-Ribulose 5-phosphate + CO2 + NADH + H+ (R10221, EC 1.1.1.343). Catalysed by 6-phosphogluconate dehydrogenase: Pgd.
4) D-Ribulose 5-phosphate <=> D-Xylulose 5-phosphate (R01529, EC 5.1.3.1). Catalysed by ribulose-phosphate 3-epimerase: Rpe (134743626).
5) From the product of step 3: D-Ribulose 5-phosphate <=> D-Ribose 5-phosphate. D-Ribose 5-phosphate <=> D-Ribulose 5-phosphate (R01056, EC 5.3.1.6). Catalysed by ribose 5-phosphate isomerase A: Rpi (134741398).
6) D-Ribose 5-phosphate + D-Xylulose 5-phosphate <=> Sedoheptulose 7-phosphate + D-Glyceraldehyde 3-phosphate. Sedoheptulose 7-phosphate + D-Glyceraldehyde 3-phosphate <=> D-Ribose 5-phosphate + D-Xylulose 5-phosphate (R01641, EC 2.2.1.1). Catalysed by transketolase: 134745965.
7) Sedoheptulose 7-phosphate + D-Glyceraldehyde 3-phosphate <=> D-Erythrose 4-phosphate + D-Fructose 6-phosphate (R08575, EC 2.2.1.2). Catalysed by transaldolase: Taldo (134741539).
8) D-Erythrose 4-phosphate + D-Xylulose 5-phosphate <=> D-Fructose 6-phosphate + D-Glyceraldehyde 3-phosphate. D-Fructose 6-phosphate + D-Glyceraldehyde 3-phosphate <=> D-Erythrose 4-phosphate + D-Xylulose 5-phosphate (R01067, EC 2.2.1.1). Catalysed by transketolase: 134745965.
9) D-Fructose 6-phosphate <=> alpha-D-Glucose 6-phosphate. alpha-D-Glucose 6-phosphate <=> D-Fructose 6-phosphate (R13199, EC 5.3.1.9). Catalysed by glucose-6-phosphate isomerase: Pgi (134750855).
10) alpha-D-Glucose 6-phosphate <=> beta-D-Glucose 6-phosphate (R02739, EC 5.3.1.9). Catalysed by glucose-6-phosphate isomerase: Pgi.

[Further reactions]
D-Fructose 6-phosphate => D-Fructose 1,6-bisphosphate. ATP + D-Fructose 6-phosphate <=> ADP + D-Fructose 1,6-bisphosphate (R00756, EC 2.7.1.11). Catalysed by 6-phosphofructokinase 1: Pfk (134755841).
D-Fructose 1,6-bisphosphate <=> D-Glyceraldehyde 3-phosphate. D-Fructose 1,6-bisphosphate <=> Glycerone phosphate + D-Glyceraldehyde 3-phosphate (R01068, EC 4.1.2.13). Catalysed by fructose-bisphosphate aldolase, class I: 134749873, Ald1 (134750161).
D-Ribose 5-phosphate <=> 5-Phospho-alpha-D-ribose 1-diphosphate. ATP + D-Ribose 5-phosphate <=> AMP + 5-Phospho-alpha-D-ribose 1-diphosphate (R01049, EC 2.7.6.1). Catalysed by ribose-phosphate pyrophosphokinase: Prps (134748963), 134749141.
D-Fructose 1,6-bisphosphate => D-Fructose 6-phosphate. D-Fructose 1,6-bisphosphate + H2O <=> D-Fructose 6-phosphate + Orthophosphate (R00762, EC 3.1.3.11). Catalysed by fructose-1,6-bisphosphatase I: fbp (134748914).
alpha-D-Glucose 6-phosphate <=> beta-D-Fructose 6-phosphate (R02740, EC 5.3.1.9). Catalysed by glucose-6-phosphate isomerase: Pgi.
D-Glycerate => 2-Phospho-D-glycerate. D-Glycerate + ATP <=> 2-Phospho-D-glycerate + ADP (R08572, EC 2.7.1.165). Catalysed by glycerate 2-kinase: 134750724.
D-Glucose => D-Glucono-1,5-lactone. D-Glucose + Quinone <=> D-Glucono-1,5-lactone + Hydroquinone (R00305, EC 1.1.5.9). Catalysed by glucose 1-dehydrogenase (FAD, quinone): Gld (134750064), 134750110, 134750351.
D-Glucono-1,5-lactone => D-Gluconic acid. D-Glucono-1,5-lactone + H2O <=> D-Gluconic acid (R01519, EC 3.1.1.17). Catalysed by gluconolactonase: 134744848, 134744902, 134746865, 134756135.
D-Ribose <=> D-Ribose 5-phosphate. ATP + D-Ribose <=> ADP + D-Ribose 5-phosphate (R01051, EC 2.7.1.15). Catalysed by ribokinase: 134747973.
alpha-D-Ribose 1-phosphate <=> D-Ribose 5-phosphate (R01057, EC 5.4.2.2, 5.4.2.7). Catalysed by phosphoglucomutase: Pgm1 (134746792); phosphoglucomutase / phosphopentomutase: Pgm2a (134745992).
Sedoheptulose => Sedoheptulose 7-phosphate. ATP + Sedoheptulose <=> ADP + Sedoheptulose 7-phosphate (R01844, EC 2.7.1.14). Catalysed by sedoheptulokinase: 134746454.
2-Deoxy-D-ribose 1-phosphate <=> 2-Deoxy-D-ribose 5-phosphate (R02749, EC 5.4.2.7). Catalysed by phosphoglucomutase / phosphopentomutase: Pgm2a.
2-Deoxy-D-ribose 5-phosphate <=> D-Glyceraldehyde 3-phosphate. 2-Deoxy-D-ribose 5-phosphate <=> D-Glyceraldehyde 3-phosphate + Acetaldehyde (R01066, EC 4.1.2.4). Catalysed by deoxyribose-phosphate aldolase: Dera (134743203).
Deoxyribose <=> 2-Deoxy-D-ribose 5-phosphate. 2-Deoxy-D-ribose 5-phosphate + ADP <=> Deoxyribose + ATP (R02750, EC 2.7.1.15). Catalysed by ribokinase: 134747973.

[Modules complete in this genome]
Pentose phosphate pathway (Pentose phosphate cycle) (M00004)
PRPP biosynthesis, ribose-5P => PRPP (M00005)
Pentose phosphate pathway, oxidative phase, glucose-6P => ribulose-5P (M00006)
Pentose phosphate pathway, non-oxidative phase, fructose-6P => ribose-5P (M00007)
